Protein biosynthesis > ribosome biogenesis > rRNA maturation > rRNA processing factor *(IRP1)
Solanum tuberosum, MapMan bin assignment (Mercator4 v7, UniTato)

Identifier: 17.1.1.3
Parent bin: Protein biosynthesis > ribosome biogenesis > rRNA maturation

Genes assigned to this bin (4):
- Soltu.DM.05G007470
- Soltu.DM.02G032540
- Soltu.DM.09G017540
- Soltu.DM.09G017550
